Pathway: Other glycan degradation - Polaribacter haliotis
KEGG pathway phal00511
Organism: Polaribacter haliotis (Prokaryotes > Bacteria > Bacteroidota > Polaribacter)
Genes are placed on KEGG's reference pathway by orthology. The organism may not use every step.
Class: Metabolism > Glycan biosynthesis and metabolism

## Genes
* H9I45_00435: DUF4982 domain-containing protein [K01190; EC 3.2.1.23]
* H9I45_05795: DUF4982 domain-containing protein [K01190; EC 3.2.1.23]
* H9I45_13450: DUF4981 domain-containing protein [K01190; EC 3.2.1.23]
* H9I45_14200: DUF4981 domain-containing protein [K01190; EC 3.2.1.23]
* H9I45_11005: family 20 glycosylhydrolase [K12373; EC 3.2.1.52]
* H9I45_14205: family 20 glycosylhydrolase [K12373; EC 3.2.1.52]
* H9I45_06005: alpha-L-fucosidase [K01206; EC 3.2.1.51]
* H9I45_08750: alpha-L-fucosidase [K01206; EC 3.2.1.51]
* H9I45_08760: alpha-L-fucosidase [K01206; EC 3.2.1.51]
* H9I45_08770: alpha-L-fucosidase [K01206; EC 3.2.1.51]
* H9I45_08775: alpha-L-fucosidase [K01206; EC 3.2.1.51]
* H9I45_14235: alpha-L-fucosidase [K01206; EC 3.2.1.51]
* H9I45_14245: alpha-L-fucosidase [K01206; EC 3.2.1.51]
* H9I45_15575: alpha-L-fucosidase [K01206; EC 3.2.1.51]
* H9I45_04495: hypothetical protein [K15923; EC 3.2.1.51]
* H9I45_04735: glycoside hydrolase family 95 protein [K15923; EC 3.2.1.51]
* H9I45_04750: glycoside hydrolase N-terminal domain-containing protein [K15923; EC 3.2.1.51]
* H9I45_16240: N(4)-(beta-N-acetylglucosaminyl)-L-asparaginase [K01444; EC 3.5.1.26]
* H9I45_00110: glycoside hydrolase family 30 protein [K01201; EC 3.2.1.45]
